# Glycolysis / Gluconeogenesis - Oceanobacillus zhaokaii
KEGG pathway ocn00010
Organism: Oceanobacillus zhaokaii (Prokaryotes > Bacteria > Bacilli > Oceanobacillus)
Derived from the reference map by orthology, which does not show that the pathway is active here.
Class: Metabolism > Carbohydrate metabolism

## Glycolysis (Embden-Meyerhof pathway), glucose => pyruvate (module M00001, complete in this genome)
1) alpha-D-Glucose => alpha-D-Glucose 6-phosphate. ATP + alpha-D-Glucose <=> ADP + alpha-D-Glucose 6-phosphate (R01786, EC 2.7.1.2). Catalysed by glucokinase: CUC15_11235, CUC15_16605.
2) alpha-D-Glucose 6-phosphate <=> D-Fructose 6-phosphate (R13199, EC 5.3.1.9). Catalysed by glucose-6-phosphate isomerase: CUC15_01515, CUC15_13310.
3) D-Fructose 6-phosphate => D-Fructose 1,6-bisphosphate. ATP + D-Fructose 6-phosphate <=> ADP + D-Fructose 1,6-bisphosphate (R00756, EC 2.7.1.11). Catalysed by 6-phosphofructokinase 1: pfkA (CUC15_12385), pfkA (CUC15_16975).
4) D-Fructose 1,6-bisphosphate <=> Glycerone phosphate + D-Glyceraldehyde 3-phosphate (R01068, EC 4.1.2.13). Catalysed by fructose-bisphosphate aldolase, class II: fba (CUC15_17640).
5) Glycerone phosphate <=> D-Glyceraldehyde 3-phosphate. D-Glyceraldehyde 3-phosphate <=> Glycerone phosphate (R01015, EC 5.3.1.1). Catalysed by triosephosphate isomerase (TIM): CUC15_13870.
6) D-Glyceraldehyde 3-phosphate <=> 3-Phospho-D-glyceroyl phosphate. D-Glyceraldehyde 3-phosphate + Orthophosphate + NAD+ <=> 3-Phospho-D-glyceroyl phosphate + NADH + H+ (R01061, EC 1.2.1.12, 1.2.1.59). Catalysed by glyceraldehyde 3-phosphate dehydrogenase (phosphorylating): gap (CUC15_13880); glyceraldehyde-3-phosphate dehydrogenase (NAD(P)+) (phosphorylating): CUC15_12325. Alternatively: D-Glyceraldehyde 3-phosphate + Orthophosphate + NADP+ <=> 3-Phospho-D-glyceroyl phosphate + NADPH + H+ (R01063, EC 1.2.1.59). Catalysed by glyceraldehyde-3-phosphate dehydrogenase (NAD(P)+) (phosphorylating): CUC15_12325.
7) 3-Phospho-D-glyceroyl phosphate <=> 3-Phospho-D-glycerate. ATP + 3-Phospho-D-glycerate <=> ADP + 3-Phospho-D-glyceroyl phosphate (R01512, EC 2.7.2.3). Catalysed by phosphoglycerate kinase: pgk (CUC15_13875).
8) 3-Phospho-D-glycerate <=> 2-Phospho-D-glycerate. 2-Phospho-D-glycerate <=> 3-Phospho-D-glycerate (R01518, EC 5.4.2.11, 5.4.2.12). Catalysed by 2,3-bisphosphoglycerate-dependent phosphoglycerate mutase: CUC15_07270, CUC15_10390; 2,3-bisphosphoglycerate-independent phosphoglycerate mutase: CUC15_13865.
9) 2-Phospho-D-glycerate <=> Phosphoenolpyruvate. 2-Phospho-D-glycerate <=> Phosphoenolpyruvate + H2O (R00658, EC 4.2.1.11). Catalysed by enolase 1/2/3: CUC15_13860.
10) Phosphoenolpyruvate => Pyruvate. ATP + Pyruvate <=> ADP + Phosphoenolpyruvate (R00200, EC 2.7.1.40). Catalysed by pyruvate kinase: pyk (CUC15_12380).

## Gluconeogenesis, oxaloacetate => fructose-6P (module M00003, complete in this genome)
1) Oxaloacetate => Phosphoenolpyruvate. ATP + Oxaloacetate <=> ADP + Phosphoenolpyruvate + CO2 (R00341, EC 4.1.1.49). Catalysed by phosphoenolpyruvate carboxykinase (ATP): pckA (CUC15_13200).
2) Phosphoenolpyruvate <=> 2-Phospho-D-glycerate. Reaction R00658 (CUC15_13860), as in step 9 of module M00001.
3) 2-Phospho-D-glycerate <=> 3-Phospho-D-glycerate. Reaction R01518 (CUC15_07270, CUC15_10390, CUC15_13865), as in step 8 of module M00001.
4) 3-Phospho-D-glycerate <=> 3-Phospho-D-glyceroyl phosphate. Reaction R01512 (pgk), as in step 7 of module M00001.
5) 3-Phospho-D-glyceroyl phosphate <=> D-Glyceraldehyde 3-phosphate. Reaction R01061 (gap, CUC15_12325), as in step 6 of module M00001. Alternatively: Reaction R01063 (CUC15_12325), as in step 6 of module M00001.
6) D-Glyceraldehyde 3-phosphate <=> Glycerone phosphate. Reaction R01015 (CUC15_13870), as in step 5 of module M00001.
7) Glycerone phosphate + D-Glyceraldehyde 3-phosphate <=> D-Fructose 1,6-bisphosphate. Reaction R01068 (fba), as in step 4 of module M00001.
8) D-Fructose 1,6-bisphosphate => D-Fructose 6-phosphate. D-Fructose 1,6-bisphosphate + H2O <=> D-Fructose 6-phosphate + Orthophosphate (R00762, EC 3.1.3.11). Catalysed by fructose-1,6-bisphosphatase II: glpX (CUC15_01590), glpX (CUC15_17625).

## Pyruvate oxidation, pyruvate => acetyl-CoA (module M00307, complete in this genome)
1) Pyruvate + Thiamin diphosphate => 2-(alpha-Hydroxyethyl)thiamine diphosphate. Pyruvate + Thiamin diphosphate <=> 2-(alpha-Hydroxyethyl)thiamine diphosphate + CO2 (R00014, EC 1.2.4.1). Catalysed by pyruvate dehydrogenase E1 component subunit alpha: pdhA (CUC15_08480); pyruvate dehydrogenase E1 component subunit beta: CUC15_08485.
2) 2-(alpha-Hydroxyethyl)thiamine diphosphate + Enzyme N6-(lipoyl)lysine <=> [Dihydrolipoyllysine-residue acetyltransferase] S-acetyldihydrolipoyllysine + Thiamin diphosphate (R03270, EC 1.2.4.1). Catalysed by pyruvate dehydrogenase E1 component subunit alpha: pdhA; pyruvate dehydrogenase E1 component subunit beta: CUC15_08485.
3) [Dihydrolipoyllysine-residue acetyltransferase] S-acetyldihydrolipoyllysine <=> Acetyl-CoA + Enzyme N6-(dihydrolipoyl)lysine. Acetyl-CoA + Enzyme N6-(dihydrolipoyl)lysine <=> CoA + [Dihydrolipoyllysine-residue acetyltransferase] S-acetyldihydrolipoyllysine (R02569, EC 2.3.1.12). Catalysed by pyruvate dehydrogenase E2 component (dihydrolipoyllysine-residue acetyltransferase): CUC15_08490.
Alternative to steps 1-3: Pyruvate => Acetyl-CoA. Pyruvate + CoA + NAD+ <=> Acetyl-CoA + CO2 + NADH + H+ (R00209, EC 1.2.1.104). Catalysed by pyruvate dehydrogenase E1 component subunit alpha: pdhA; pyruvate dehydrogenase E1 component subunit beta: CUC15_08485; dihydrolipoyl dehydrogenase: lpdA (CUC15_08495), lpdA (CUC15_10990); pyruvate dehydrogenase E2 component (dihydrolipoyllysine-residue acetyltransferase): CUC15_08490.
4) Enzyme N6-(dihydrolipoyl)lysine <=> Enzyme N6-(lipoyl)lysine. Enzyme N6-(dihydrolipoyl)lysine + NAD+ <=> Enzyme N6-(lipoyl)lysine + NADH + H+ (R07618, EC 1.8.1.4). Catalysed by dihydrolipoyl dehydrogenase: lpdA.

## Further reactions
alpha-D-Glucose <=> beta-D-Glucose (R01602, EC 5.1.3.3). Catalysed by aldose 1-epimerase: CUC15_16940.
beta-D-Glucose => beta-D-Glucose 6-phosphate. ATP + beta-D-Glucose <=> ADP + beta-D-Glucose 6-phosphate (R01600, EC 2.7.1.2). Catalysed by glucokinase: CUC15_11235, CUC15_16605.
alpha-D-Glucose 6-phosphate <=> beta-D-Glucose 6-phosphate (R02739, EC 5.3.1.9). Catalysed by glucose-6-phosphate isomerase: CUC15_01515, CUC15_13310.
alpha-D-Glucose 6-phosphate <=> beta-D-Fructose 6-phosphate (R02740, EC 5.3.1.9). Catalysed by glucose-6-phosphate isomerase: CUC15_01515, CUC15_13310.
Acetate => Acetyl-CoA. ATP + Acetate + CoA <=> AMP + Diphosphate + Acetyl-CoA (R00235, EC 6.2.1.1). Catalysed by acetyl-CoA synthetase: CUC15_00105, CUC15_15015, CUC15_15600.
Acetaldehyde <=> Acetate. Acetaldehyde + NAD+ + H2O <=> Acetate + NADH + H+ (R00710, EC 1.2.1.3). Catalysed by aldehyde dehydrogenase (NAD+): CUC15_06180, CUC15_10950.
Acetaldehyde <=> Acetate. Acetaldehyde + NADP+ + H2O <=> Acetate + NADPH + H+ (R00711, EC 1.2.1.-). Catalysed by aldehyde dehydrogenase: CUC15_01705.
(S)-Lactate <=> Pyruvate. (S)-Lactate + NAD+ <=> Pyruvate + NADH + H+ (R00703, EC 1.1.1.27). Catalysed by L-lactate dehydrogenase: CUC15_18450.
Ethanol <=> Acetaldehyde. Ethanol + NAD+ <=> Acetaldehyde + NADH + H+ (R00754, EC 1.1.1.1). Catalysed by S-(hydroxymethyl)glutathione dehydrogenase / alcohol dehydrogenase: CUC15_03610, CUC15_07745, CUC15_13285; alcohol dehydrogenase, propanol-preferring: CUC15_05850.
D-Glucose 1-phosphate <=> alpha-D-Glucose 6-phosphate (R00959, EC 5.4.2.2). Catalysed by phosphoglucomutase: CUC15_15515, CUC15_17840.
D-Glucose => alpha-D-Glucose 6-phosphate. Protein N(pi)-phospho-L-histidine + D-Glucose <=> Protein histidine + alpha-D-Glucose 6-phosphate (R02738, EC 2.7.1.199). Catalysed by sugar PTS system EIIA component: CUC15_06435; maltose/glucose PTS system EIICB component: CUC15_17065; glucose PTS system EIICBA or EIICB component: CUC15_13065, CUC15_17075.
Salicin => Salicin 6-phosphate. Protein N(pi)-phospho-L-histidine + Salicin <=> Protein histidine + Salicin 6-phosphate (R04394, EC 2.7.1.-). Catalysed by sugar PTS system EIIA component: CUC15_06435.
Salicin 6-phosphate => beta-D-Glucose 6-phosphate. Salicin 6-phosphate + H2O <=> Salicyl alcohol + beta-D-Glucose 6-phosphate (R05134, EC 3.2.1.86). Catalysed by 6-phospho-beta-glucosidase: CUC15_15645, CUC15_16955; 6-phospho-beta-glucosidase: CUC15_15640, CUC15_18480.
Arbutin => Arbutin 6-phosphate. Protein N(pi)-phospho-L-histidine + Arbutin <=> Protein histidine + Arbutin 6-phosphate (R05132, EC 2.7.1.-). Catalysed by sugar PTS system EIIA component: CUC15_06435.
Arbutin 6-phosphate => beta-D-Glucose 6-phosphate. Arbutin 6-phosphate + H2O <=> Hydroquinone + beta-D-Glucose 6-phosphate (R05133, EC 3.2.1.86). Catalysed by 6-phospho-beta-glucosidase: CUC15_15645, CUC15_16955; 6-phospho-beta-glucosidase: CUC15_15640, CUC15_18480.
Ethanol <=> Acetaldehyde. Ethanol + 2 Ferricytochrome c <=> 2 Ferrocytochrome c + Acetaldehyde + 2 H+ (R05198, EC 1.1.2.8). Catalysed by alcohol dehydrogenase (cytochrome c): CUC15_15215.

## Modules complete in this genome
Glycolysis, core module involving three-carbon compounds (M00002)
Gluconeogenesis, oxaloacetate => fructose-6P (M00003)
Glycolysis (Embden-Meyerhof pathway), glucose => pyruvate (M00001)
Pyruvate oxidation, pyruvate => acetyl-CoA (M00307)
